MapMan bin: Coenzyme metabolism > prenylquinone biosynthesis > accessory protein activities > accessory protein (COQ4)
Species: Petunia axillaris
Database: MapMan bin assignment (PLAZA 5.0)
Identifier: 7.8.5.1
Parent bin: Coenzyme metabolism > prenylquinone biosynthesis > accessory protein activities

Genes assigned to this bin (1):
- Peaxi162Scf00175g00428
